EMBL GEMs Clostridium tetanomorphum DSM 665: Nucleotides and nucleic acids
Organism: Clostridium tetanomorphum DSM 665
5 reactions and 1 gene.
The model file names no subsystems; reactions are grouped by the subsystem or pathway that their identifiers have in BiGG, VMH, KEGG or MetaCyc, so a group may be only a fragment of its pathway.

reaction | equation | compartment | EC | gene rule | PMID
3NUCLE1: 3  nucleotidase  3  AMP | H2O + 3'-AMP → Adenosine + Phosphate | cytosol | 3.1.3.6 | WP_051593335.1 | -
3NUCLE2: 3  nucleotidase  3  UMP | H2O + 3'-UMP → Phosphate + Uridine | cytosol | 3.1.3.6 | WP_051593335.1 | -
3NUCLE3: 3  nucleotidase  3  cMP | H2O + 3'-cmp → Cytidine + Phosphate | cytosol | 3.1.3.6 | WP_051593335.1 | -
3NUCLE4: 3  nucleotidase  guanosine 3  phosphate | H2O + 3'-GMP → Guanosine + Phosphate | cytosol | 3.1.3.6 | WP_051593335.1 | -
NADK5: NAD kinase  dTTP | DTTP + NAD+ → DTDP + H+ + NADP+ | cytosol | 2.7.1.23 | - | -